MapMan bin: Protein homeostasis > ubiquitin-proteasome system > ubiquitin-fold protein conjugation > ubiquitin conjugation (ubiquitylation) > polyubiquitination > Ubc13-Uev1 conjugating E2 complex > component Ubc13
Species: Aegilops tauschii
Database: MapMan bin assignment (PLAZA 5.0)
Identifier: 19.2.2.1.5.1.1
Parent bin: Protein homeostasis > ubiquitin-proteasome system > ubiquitin-fold protein conjugation > ubiquitin conjugation (ubiquitylation) > polyubiquitination > Ubc13-Uev1 conjugating E2 complex

Genes assigned to this bin (1):
- AET3Gv20804400
